Organism: Mus musculus
Source: Rat Genome Database disease ontology annotations
Evidence codes: ISO sequence orthology

Genes annotated directly (3):
- Dguok: ISO from CTD PMID:26342080
- Mpv17 (MpV17 mitochondrial inner membrane protein): ISO from ClinVar PMID:16199547
- Samhd1 (SAM domain and HD domain, 1): ISO from CTD PMID:26342080

Disease: Deoxyguanosine Kinase Deficiency
Identifier: DOID:9000761
Synonyms: Dguok-Related Mitochondrial Dna Depletion Syndrome; Hepatocerebral Mitochondrial Dna Depletion Syndrome; Mitochondrial Dna Depletion Syndrome, Hepatocerebral Form
Parent terms: is a mitochondrial metabolism disease
